NAD(+) biosynthesis in Vibrio casei

Class: Cofactor biosynthesis. Proteins placed by automatic annotation (unreviewed entries).

Sub-pathway: iminoaspartate from L-aspartate (oxidase route)
Step 1 of 1: L-aspartate oxidase (EC 1.4.3.16). Genes: CIK83_03065 (A0A368LMD1)
  L-aspartate + O2 = iminosuccinate + H2O2 [RHEA:25876]

Sub-pathway: nicotinate D-ribonucleotide from nicotinate
Step 1 of 1: nicotinate phosphoribosyltransferase (EC 6.3.4.21). Genes: pncB (CIK83_09085, A0A368LPE2)
  5-phospho-alpha-D-ribose 1-diphosphate + nicotinate + ATP + H2O = nicotinate beta-D-ribonucleotide + ADP + phosphate + diphosphate [RHEA:36163]

Sub-pathway: deamido-NAD(+) from nicotinate D-ribonucleotide
Step 1 of 1: nicotinate-nucleotide adenylyltransferase (EC 2.7.7.18). Genes: CIK83_12600 (A0A368LI38)
  nicotinate beta-D-ribonucleotide + ATP + H(+) = deamido-NAD(+) + diphosphate [RHEA:22860]

Sub-pathway: NAD(+) from deamido-NAD(+) (ammonia route)
Step 1 of 1: NAD(+) synthase (EC 6.3.1.5). Genes: nadE (CIK83_12605, A0A368LI29)
  deamido-NAD(+) + NH4(+) + ATP = AMP + diphosphate + NAD(+) + H(+) [RHEA:21188]

Sub-pathway: quinolinate from iminoaspartate
Step 1 of 1: quinolinate synthase (EC 2.5.1.72). Genes: nadA (CIK83_05115, A0A368LMG9)
  iminosuccinate + dihydroxyacetone phosphate = quinolinate + phosphate + 2 H2O + H(+) [RHEA:25888]

Not placed at a step:
Other members. Genes: CIK83_02150 (A0A368LKT0)
